Type V secretion system in Suttonella R2A3

Genome GCF_021513215.1 (Gammaproteobacteria); 2 of 4 orthologous groups present.

- TamB, Autotransporter translocation and assembly protein TamB (COG2911): L0B52_RS09345 (WP_235064448.1, 1368 aa)
- Hia, Type Vc autotransporter adhesin, Ata/Hia family (COG5295): L0B52_RS02775 (WP_235065017.1, 1950 aa)
Not found in this genome: FhaC (COG2831), EstA (COG5571)
